MapMan bin: Protein modification > lipidation > glycophosphatidylinositol (GPI) anchor addition > GPI transamidase complex > component PIG-S
Species: Lotus japonicus
Database: MapMan bin assignment (MapMan store resource 543)
Identifier: 18.3.4.2.2
Parent bin: Protein modification > lipidation > glycophosphatidylinositol (GPI) anchor addition > GPI transamidase complex

Genes assigned to this bin (1):
- lotjagi1g1v0589600
